Pathway: Galactose metabolism - Dialister sp. UW_FK_DIAL1_1
KEGG pathway diu00052
Organism: Dialister sp. UW_FK_DIAL1_1 (Prokaryotes > Bacteria > other Bacillota > Dialister)
Derived from the reference map by orthology, which does not show that the pathway is active here.
Only part of this genome's gene assignments is listed here.
Class: Metabolism > Carbohydrate metabolism

[Reactions]
  UDP-alpha-D-galactose <=> UDP-glucose. UDP-glucose <=> UDP-alpha-D-galactose (R00291, EC 5.1.3.2). Catalysed by UDP-glucose 4-epimerase: galE (ACFWUL_04255).
  D-Glucose 1-phosphate <=> UDP-glucose. UTP + D-Glucose 1-phosphate <=> Diphosphate + UDP-glucose (R00289, EC 2.7.7.9). Catalysed by UTP--glucose-1-phosphate uridylyltransferase: galU (ACFWUL_04250).

[Modules complete in this genome]
  UDP-Galf biosynthesis, UDP-Glc => UDP-Galf (M01004)
